glycerophosphodiester degradation

Organism: Brassica oleracea var. capitata
Source: Boleracea_capitataCyc enzyme list, placed on PMN pathways by enzyme name (computationally predicted pathway/genome database)

Identifier: PWY-6952
Pathway class: Glycerol Degradation
Linked pathways: glycerone phosphate -> glycolysis I (from glucose 6-phosphate)
Evidence in the reference record: experimental

Summary (from the reference record of this pathway):
Escherichia coli K12 possesses two systems the salvage of glycerophosphoryl diesters, the Glp system and the Ugp system.

In the Glp system, the glpQ gene encodes a periplasmic glycerophosphoryl diester phosphodiesterase (periplasmic GDP) which hydrolyzes deacylated phospholipids to an alcohol and sn-glycerol 3-phosphate. The latter is then transported into the cell by the GlpT transporter. Periplasmic GDP is specific for the glycerophospho- moiety of the substrate, while the alcohol can be any one of several alcohols. This provides the cell with the capability of channeling a wide variety of glycerophosphodiesters into the glpQT-encoded dissimilatory system.

In the Ugp system the diesters are hydrolyzed during transport at the cytoplasmic side of the inner membrane to sn-glycerol 3-phosphate and an alcohol by a cytoplasmic GDP, an enzyme encoded by the ugpQ gene. The Ugp system is induced when the cells are starved for inorganic phospate, which is generates phosphate by the system [PMID 1851953].

In Escherichia coli sn-glycerol 3-phosphate can be further metabolized to glycerone phosphate by either of two membrane-bound enzymes, depending on the growth conditions. The presumed role of this process is the salvage of glycerol and glycerol phosphates generated by the breakdown of phospholipids and triacylglycerol. Under aerobic conditions, a homodimeric aerobic glycerol-3-P dehydrogenase (encoded by the glpD gene) is produced, which can accept either oxygen or nitrate as the electron acceptor [PMID 340460]. Under anaerobic conditions, a different glycerol-3-P dehydrogenase is preferentially expressed. This tri-heteromeric protein complex, which is encoded by the glpACB operon, channels the electrons from sn-glycerol 3-phosphate to either fumarate or nitrate [PMID 3286606].

Reaction steps:
1. an sn-glycerol 3-phosphate + H2O => an alcohol + sn-glycerol 3-phosphate + H+ (EC 3.1.4.46; GLYCPDIESTER-RXN)
   enzyme: glycerophosphoryl diester phosphodiesterase, encoded by Bol010197, Bol021625, Bol040177, Bol025822, Bol026653, Bol029936, Bol024947, Bol020332, Bol027908, Bol026000, Bol011411, Bol006791, Bol043825, Bol016947, Bol004712, Bol015555, Bol015566, Bol015135, Bol014870, Bol042301, Bol042319, Bol012590, Bol019508, Bol039964, Bol016142, Bol026189, Bol039669
2. an electron-transfer quinone + sn-glycerol 3-phosphate [in] => an electron-transfer quinol + glycerone phosphate [in] (EC 1.1.5.3; RXN-15745; location: inner membrane (sensu Gram-negative Bacteria))
   no enzyme is linked to this step in the database

Genes (27): Bol010197, Bol021625, Bol040177, Bol025822, Bol026653, Bol029936, Bol024947, Bol020332, Bol027908, Bol026000, Bol011411, Bol006791, Bol043825, Bol016947, Bol004712, Bol015555, Bol015566, Bol015135, Bol014870, Bol042301, Bol042319, Bol012590, Bol019508, Bol039964, Bol016142, Bol026189, Bol039669
